# Cell cycle organisation > cytokinesis > endoplasmic reticulum (ER) reorganisation > ER tubulae formation factor (RHD3/RL)

Organism: Prasinoderma coloniale
Source: MapMan bin assignment (PLAZA 5.0)

Genes assigned to this bin (1):
- PRCOL_00000209

Identifier: 13.4.5.2
Parent bin: Cell cycle organisation > cytokinesis > endoplasmic reticulum (ER) reorganisation
